Receptor: CD2
Organism: Callithrix jacchus

Ligands in cell-cell communication lists:
CD48: listed by ConnectomeDB2025; inferred from the human pair; PMID 12356317, 18287277
CD59: listed by ConnectomeDB2025; inferred from the human pair; PMID 1377404, 1385156